Organism: Decorospora gaudefroyi. Proteins placed by automatic annotation (unreviewed entries).

Sub-pathway: 2-oxobutanoate from L-threonine
Step 1 of 1: threonine ammonia-lyase (EC 4.3.1.19). Genes: BDW02DRAFT_337299 (A0A6A5KTM0)
  L-threonine = 2-oxobutanoate + NH4(+) [RHEA:22108]

Sub-pathway: L-isoleucine from 2-oxobutanoate
Step 1 of 4: acetolactate synthase (EC 2.2.1.6). Genes: BDW02DRAFT_507415 (A0A6A5K6P5)
  2 pyruvate + H(+) = (2S)-2-acetolactate + CO2 [RHEA:25249]
Step 2 of 4: ketol-acid reductoisomerase (NADP(+)) (EC 1.1.1.86); ketol-acid reductoisomerase [NAD(P)(+)] (EC 1.1.1.383). Genes: BDW02DRAFT_563771 (A0A6A5KWD6)
  (2R)-2,3-dihydroxy-3-methylbutanoate + NADP(+) = (2S)-2-acetolactate + NADPH + H(+) [RHEA:22068]
  (2R,3R)-2,3-dihydroxy-3-methylpentanoate + NADP(+) = (S)-2-ethyl-2-hydroxy-3-oxobutanoate + NADPH + H(+) [RHEA:13493]
Step 3 of 4: dihydroxy-acid dehydratase (EC 4.2.1.9). Genes: BDW02DRAFT_499646 (A0A6A5KK82)
  (2R)-2,3-dihydroxy-3-methylbutanoate = 3-methyl-2-oxobutanoate + H2O [RHEA:24809]
  (2R,3R)-2,3-dihydroxy-3-methylpentanoate = (S)-3-methyl-2-oxopentanoate + H2O [RHEA:27694]
Step 3 of 4: dihydroxy-acid dehydratase (EC 4.2.1.9). Genes: BDW02DRAFT_523819 (A0A6A5KB92)
  (2R,3R)-2,3-dihydroxy-3-methylpentanoate = (S)-3-methyl-2-oxopentanoate + H2O [RHEA:27694]
  (2R)-2,3-dihydroxy-3-methylbutanoate = 3-methyl-2-oxobutanoate + H2O [RHEA:24809]

Not placed at a step:
Other members. Genes: BDW02DRAFT_540290 (A0A6A5KZI3)

Pathway: L-isoleucine biosynthesis (amino-acid biosynthesis) in Decorospora gaudefroyi.
